Organism: Paraburkholderia acidiphila. Proteins placed by automatic annotation (unreviewed entries).

Sub-pathway: spermidine from putrescine
Step 1 of 1: spermidine synthase (EC 2.5.1.16). Genes: speE (FAZ97_01885, A0A7Z2G1Z4)
  S-adenosyl 3-(methylsulfanyl)propylamine + putrescine = S-methyl-5'-thioadenosine + spermidine + H(+) [RHEA:12721]

Pathway: spermidine biosynthesis (amine and polyamine biosynthesis) in Paraburkholderia acidiphila.
